# Solute transport > channels > MIP family > plasma membrane intrinsic protein (PIP)

Organism: Elaeis guineensis
Source: MapMan bin assignment (PLAZA 5.0)

Genes assigned to this bin (9):
p5.00_sc00075_p0078, p5.00_sc00097_p0011, p5.00_sc00014_p0095, p5.00_sc00134_p0097, p5.00_sc00205_p0016, p5.00_sc00205_p0015, p5.00_sc00017_p0171, p5.00_sc00071_p0108, p5.00_sc00002_p0028

Identifier: 24.3.1.2
Parent bin: Solute transport > channels > MIP family
